One subsystem of AGORA2 Pseudomonas otitidis LNU E 001, a genome-scale metabolic model of Pseudomonas otitidis LNU E 001, version 2.01: 12 reactions and 10 genes.
Reactions are grouped by the subsystem they have in other AGORA2 strains.

1. Cytosine Deaminase, EC 3.5.4.1
   cytosine + H2O + H+ -> Ammonium + uracil  (cytoplasm)
   Genes: CR65_RS0115400

2. Dihydropyrimidinase (5, 6-Dihydrouracil), EC 3.5.2.2
   5,6-dihydrouracil + H2O -> N-carbamoyl-beta-alaninate + H+  (cytoplasm)
   Genes: CR65_RS0115420

3. B-Ureidopropionase, EC 3.5.1.6
   N-carbamoyl-beta-alaninate + H2O + 2 H+ -> beta-alanine + CO2 + Ammonium  (cytoplasm)
   Genes: CR65_RS0115435

4. Dihydropyrimidinase (Dihydrothymine), EC 3.5.2.2
   5,6-dihydrothymine + H2O -> 3-Ureidoisobutyrate + H+  (cytoplasm)
   Genes: CR65_RS0115420

5. Beta-Ureidopropionase (D-3-Amino-Isobutanoate Forming)
   3-Ureidoisobutyrate + H2O + 2 H+ -> D-3-Amino-isobutanoate + CO2 + Ammonium  (cytoplasm)
   Genes: CR65_RS0115435

6. Dihydrothymin Dehydrogenase (NADP), EC 1.3.1.2
   5,6-dihydrothymine + NADP+ <-> H+ + NADPH + Thymine  (cytoplasm)
   Genes: CR65_RS0115410

7. Thymidine Phosphorylase, EC 2.4.2.2, 2.4.2.4
   phosphate + Thymidine <-> 2-Deoxy-D-ribose 1-phosphate + Thymine  (cytoplasm)
   Genes: CR65_RS0117555

8. dihydrouracil dehydrogenase (NADP) irreversible
   5,6-dihydrouracil + NADP+ -> H+ + NADPH + uracil  (cytoplasm)
   Genes: CR65_RS0115410

9. DUTP Diphosphatase, EC 3.6.1.-, 3.6.1.23, 3.6.1.9
   dUTP + H2O -> dUMP + H+ + Diphosphate  (cytoplasm)
   Genes: CR65_RS0126365

10. 5-Nucleotidase (dUMP), EC 3.1.3.5, 3.1.3.89
   dUMP + H2O -> Deoxyuridine + phosphate  (cytoplasm)
   Genes: CR65_RS0120475

11. 5-Methylcytosine aminohydrolase, EC 3.5.4.1
   5-Methylcytosine + H2O + H+ -> Ammonium + Thymine  (cytoplasm)
   Genes: CR65_RS0115400

12. P1,P4-Bis(5-nucleosyl)-tetraphosphate nucleotidohydrolase, EC 3.6.1.17
   H2O + P1,P4-Bis(5-uridyl) tetraphosphate; UppppU <-> 2 H+ + UMP + UTP  (cytoplasm)
   Genes: CR65_RS0116430 or CR65_RS0107695 or CR65_RS0103170

Genes: CR65_RS0115435, CR65_RS0115400, CR65_RS0115420, CR65_RS0115410, CR65_RS0126365, CR65_RS0120475, CR65_RS0117555, CR65_RS0116430, CR65_RS0107695, CR65_RS0103170

Subsystem: Pyrimidine catabolism